A KEGG organism pathway
Organism: Leptidea sinapis (Wood White) (Eukaryotes > Animals > Insects > Lepidoptera)
Derived from the reference map by orthology, which does not show that the pathway is active here.

## Reaction sequence 1
(1) L-Glutamate => 4-Aminobutanoate. L-Glutamate <=> 4-Aminobutanoate + CO2 (R00261, EC 4.1.1.15). Catalysed by glutamate decarboxylase: Gad1 (126975387).
(2) 4-Aminobutanoate <=> Succinate semialdehyde. 4-Aminobutanoate + 2-Oxoglutarate <=> Succinate semialdehyde + L-Glutamate (R01648, EC 2.6.1.19). Catalysed by 4-aminobutyrate aminotransferase / (S)-3-amino-2-methylpropionate transaminase: Gabat (126965029).
(3) Succinate semialdehyde => Succinate. Succinate semialdehyde + NAD+ + H2O <=> Succinate + NADH + H+ (R00713, EC 1.2.1.24). Catalysed by succinate-semialdehyde dehydrogenase: Ssadh (126975312).

## Reaction sequence 2 (genes listed for only part of it)
(1) Acetyl-CoA <=> Acetoacetyl-CoA. 2 Acetyl-CoA <=> CoA + Acetoacetyl-CoA (R00238, EC 2.3.1.9). Catalysed by acetyl-CoA C-acetyltransferase: Acat1 (126972087), 126975872.
(2) Acetoacetyl-CoA + Acetyl-CoA => (S)-3-Hydroxy-3-methylglutaryl-CoA. (S)-3-Hydroxy-3-methylglutaryl-CoA + CoA <=> Acetyl-CoA + H2O + Acetoacetyl-CoA (R01978, EC 2.3.3.10). Catalysed by hydroxymethylglutaryl-CoA synthase: Hmg-s (126977966).
(3) (S)-3-Hydroxy-3-methylglutaryl-CoA => Acetoacetate + Acetyl-CoA. (S)-3-Hydroxy-3-methylglutaryl-CoA <=> Acetyl-CoA + Acetoacetate (R01360, EC 4.1.3.4). Catalysed by hydroxymethylglutaryl-CoA lyase: Hmgc (126969392).
(4) Acetoacetate <=> (R)-3-Hydroxybutanoate. (R)-3-Hydroxybutanoate + NAD+ <=> Acetoacetate + NADH + H+ (R01361, EC 1.1.1.30). Catalysed by 3-hydroxybutyrate dehydrogenase: 126968075, 126972231, sro (126978993).
(5) From the product of step 3: Acetoacetate => Acetone. Reaction R01366. No gene is listed for this step.

## Further reactions
Acetoacetate <=> Acetoacetyl-CoA. Succinyl-CoA + Acetoacetate <=> Succinate + Acetoacetyl-CoA (R00410, EC 2.8.3.5). Catalysed by 3-oxoacid CoA-transferase: SCOT (126968466).
Butanoyl-CoA => Crotonoyl-CoA. Butanoyl-CoA + FAD <=> FADH2 + Crotonoyl-CoA (R01175, EC 1.3.8.1). Catalysed by butyryl-CoA dehydrogenase: Arc42 (126967019).
Crotonoyl-CoA <=> (S)-3-Hydroxybutanoyl-CoA. (S)-3-Hydroxybutanoyl-CoA <=> Crotonoyl-CoA + H2O (R03026, EC 4.2.1.17). Catalysed by enoyl-CoA hydratase: Echs1 (126969502); enoyl-CoA hydratase / long-chain 3-hydroxyacyl-CoA dehydrogenase: Mtpalpha (126968911).
(S)-3-Hydroxybutanoyl-CoA <=> Acetoacetyl-CoA. (S)-3-Hydroxybutanoyl-CoA + NAD+ <=> Acetoacetyl-CoA + NADH + H+ (R01975, EC 1.1.1.35). Catalysed by 3-hydroxyacyl-CoA dehydrogenase: 3HCD (126965318), 126965319.
2-Oxoglutarate => 2-Hydroxyglutarate. 2-Hydroxyglutarate + FAD <=> 2-Oxoglutarate + FADH2 (R03534, EC 1.1.99.2). Catalysed by 2-hydroxyglutarate dehydrogenase: L2HGDH (126965368).

## Compounds on the reference map, across all species
Pyruvate; Acetyl-CoA; L-Glutamate; 2-Oxoglutarate; Succinate; Succinyl-CoA; Fumarate; Methanol; Butanoyl-CoA; Acetoacetate; Acetone; Succinate semialdehyde; Butanoic acid; Acetoacetyl-CoA; 4-Aminobutanoate; (S)-3-Hydroxy-3-methylglutaryl-CoA; (R)-Malate; Diacetyl; (R)-Acetoin; Crotonoyl-CoA; 4-Hydroxybutanoic acid; (R)-3-Hydroxybutanoate; (S)-3-Hydroxybutanoyl-CoA; Maleic acid; Butanal; (S)-Acetoin; Propan-2-ol; Vinylacetyl-CoA; Glutaconyl-1-CoA; Butanoylphosphate; 2-Hydroxyglutarate; (R,R)-Butane-2,3-diol; (S,S)-Butane-2,3-diol; 2-Hydroxyglutaryl-CoA; (R)-3-Hydroxybutanoyl-CoA; (R)-3-((R)-3-Hydroxybutanoyloxy)butanoate; (S)-2-Acetolactate; 1-Butanol; Poly-beta-hydroxybutyrate; 3-Butynoate; 3-Butyn-1-al; 3-Butyn-1-ol; 4-Hydroxybutyryl-CoA; Methyl acetate; meso-2,3-Butanediol; Propane; Butane

This pathway is Butanoate metabolism - Leptidea sinapis (Wood White).
KEGG pathway lsin00650
Class: Metabolism > Carbohydrate metabolism

## Modules complete in this genome
GABA (gamma-Aminobutyrate) shunt (M00027)

## Related pathways
Glycolysis / Gluconeogenesis; Citrate cycle (TCA cycle); Alanine, aspartate and glutamate metabolism; Arginine and proline metabolism; Pyruvate metabolism; Vitamin B6 metabolism
